Clusters of the STRING functional association network
Organism: Arachis hypogaea

Mixed, incl. VHS domain, and Kelch: Ahy_B10g101579, Ahy_B10g102345, Ahy_B09g095073, Ahy_B09g096201, Ahy_B09g099468, Ahy_B08g089140, Ahy_B06g080683, Ahy_B06g080986, Ahy_B05g077820, Ahy_B04g069307, Ahy_B03g061825, Ahy_B03g063825, Ahy_B03g063947, Ahy_B03g068503, Ahy_B02g060238, Ahy_A10g050588, Ahy_A10g051196, Ahy_A09g044158, Ahy_A09g045048, Ahy_A09g046351, Ahy_A08g039299, Ahy_A08g040236, Ahy_A08g041034, Ahy_A06g027123, Ahy_A06g027353, Ahy_A05g023360, Ahy_A04g021356, Ahy_A03g010175, Ahy_A03g012283, Ahy_A03g013208, Ahy_A02g007797
Mixed, incl. VHS domain, and SMN complex: Ahy_B09g095073, Ahy_B09g096201, Ahy_B09g099468, Ahy_B08g089140, Ahy_B06g080683, Ahy_B05g077820, Ahy_B03g063825, Ahy_B03g063947, Ahy_B02g060238, Ahy_A10g051196, Ahy_A09g044158, Ahy_A09g045048, Ahy_A09g046351, Ahy_A08g041034, Ahy_A06g027123, Ahy_A05g023360, Ahy_A03g013208, Ahy_A02g007797
Mixed, incl. VHS domain, and SMN complex: Ahy_B09g096201, Ahy_B09g099468, Ahy_B08g089140, Ahy_B06g080683, Ahy_A10g051196, Ahy_A09g044158, Ahy_A09g045048, Ahy_A08g041034, Ahy_A06g027123, Ahy_A05g023360, Ahy_A03g013208
Mixed, incl. VHS domain, and Myb family transcription factor MPH1/MOF1: Ahy_B06g080683, Ahy_A10g051196, Ahy_A08g041034, Ahy_A06g027123, Ahy_A05g023360, Ahy_A03g013208
Mixed, incl. VHS domain, and Malectin-like domain: Ahy_B09g095073, Ahy_B05g077820, Ahy_B03g063825, Ahy_B03g063947, Ahy_B02g060238, Ahy_A09g046351, Ahy_A02g007797
Enzyme-substrate adaptor activity, and Kelch: Ahy_B10g101579, Ahy_B10g102345, Ahy_B06g080986, Ahy_B04g069307, Ahy_B03g061825, Ahy_B03g068503, Ahy_A10g050588, Ahy_A08g039299, Ahy_A08g040236, Ahy_A06g027353, Ahy_A04g021356, Ahy_A03g010175, Ahy_A03g012283
Mixed, incl. Enzyme-substrate adaptor activity, and Kelch repeat type 2: Ahy_B10g101579, Ahy_B06g080986, Ahy_B03g068503, Ahy_A08g039299, Ahy_A08g040236, Ahy_A06g027353, Ahy_A03g010175, Ahy_A03g012283
Mixed, incl. SUZ domain, and Regulation of anthocyanin biosynthetic process: Ahy_B06g079817, Ahy_B05g078066, Ahy_B04g073686, Ahy_A10g047379, Ahy_A04g018039
E3 ubiquitin ligase RBR family, and Eukaryotic initiation factor 4E: A0A444WVX2, Ahy_B10g100893, Ahy_B10g100894, Ahy_B10g101439, Ahy_B10g106155, Ahy_B09g094806, Ahy_B09g094807, Ahy_B09g094808, Ahy_B09g099455, Ahy_B09g100071, Ahy_B08g089609, Ahy_B08g089768, Ahy_B08g094286, Ahy_B08g094419, Ahy_B06g080770, Ahy_B06g084222, Ahy_B06g084684, Ahy_B06g086061, Ahy_B06g086058, Ahy_B06g086130, Ahy_B04g072207, Ahy_B03g065197, Ahy_B03g067819, Ahy_B03g067822, Ahy_B03g068187, Ahy_B03g068252, Ahy_B02g057846, Ahy_B02g057854, Ahy_B02g057845, Ahy_B02g057852, Ahy_B01g051946, Ahy_A10g047121, Ahy_A10g050977, Ahy_A10g050972, Ahy_A09g042290, Ahy_A09g043788, Ahy_A09g046561, Ahy_A08g039031, Ahy_A08g039160, Ahy_A08g039060, Ahy_A08g040334, Ahy_A08g040333, Ahy_A08g040769, Ahy_A07g034392, Ahy_A06g027180, Ahy_A06g029216, Ahy_A06g029647, Ahy_A04g018115, Ahy_A04g020269, Ahy_A04g021466, Ahy_A03g013639, Ahy_A03g016288, Ahy_A03g016581, Ahy_A03g016665, Ahy_A03g016834, Ahy_A01g004495
E3 ubiquitin ligase RBR family, and MKRN-like: A0A444WVX2, Ahy_B10g100893, Ahy_B10g100894, Ahy_B10g101439, Ahy_B09g094806, Ahy_B09g094807, Ahy_B09g094808, Ahy_B09g099455, Ahy_B09g100071, Ahy_B08g089609, Ahy_B08g089768, Ahy_B08g094286, Ahy_B08g094419, Ahy_B06g086061, Ahy_B06g086058, Ahy_B04g072207, Ahy_B03g065197, Ahy_B03g067819, Ahy_B03g067822, Ahy_B03g068187, Ahy_B03g068252, Ahy_B02g057846, Ahy_B02g057854, Ahy_B02g057845, Ahy_B02g057852, Ahy_B01g051946, Ahy_A10g050977, Ahy_A10g050972, Ahy_A09g042290, Ahy_A09g043788, Ahy_A09g046561, Ahy_A08g039160, Ahy_A08g039060, Ahy_A08g040334, Ahy_A08g040333, Ahy_A08g040769, Ahy_A07g034392, Ahy_A04g018115, Ahy_A04g020269, Ahy_A04g021466, Ahy_A03g013639, Ahy_A03g016288, Ahy_A03g016581, Ahy_A03g016665, Ahy_A03g016834, Ahy_A01g004495
E3 ubiquitin ligase RBR family, and Positive regulation of proteasomal ubiquitin-dependent protein catabolic process: Ahy_B10g100893, Ahy_B10g100894, Ahy_B10g101439, Ahy_B09g094806, Ahy_B09g094807, Ahy_B09g094808, Ahy_B09g099455, Ahy_B09g100071, Ahy_B08g094286, Ahy_B08g094419, Ahy_B06g086061, Ahy_B06g086058, Ahy_B04g072207, Ahy_B03g065197, Ahy_B03g067819, Ahy_B03g067822, Ahy_B03g068187, Ahy_B03g068252, Ahy_B02g057846, Ahy_B02g057854, Ahy_B02g057845, Ahy_B02g057852, Ahy_B01g051946, Ahy_A10g050977, Ahy_A10g050972, Ahy_A09g042290, Ahy_A09g043788, Ahy_A09g046561, Ahy_A08g039160, Ahy_A08g039060, Ahy_A07g034392, Ahy_A04g018115, Ahy_A04g020269, Ahy_A04g021466, Ahy_A03g013639, Ahy_A03g016288, Ahy_A03g016665, Ahy_A03g016834, Ahy_A01g004495
E3 ubiquitin ligase RBR family, and Positive regulation of proteasomal ubiquitin-dependent protein catabolic process: Ahy_B10g100894, Ahy_B10g101439, Ahy_B09g094806, Ahy_B09g094808, Ahy_B09g099455, Ahy_B09g100071, Ahy_B08g094286, Ahy_B08g094419, Ahy_B06g086061, Ahy_B06g086058, Ahy_B04g072207, Ahy_B03g065197, Ahy_B03g067819, Ahy_B03g067822, Ahy_B03g068252, Ahy_B02g057846, Ahy_B02g057854, Ahy_B02g057852, Ahy_B01g051946, Ahy_A10g050977, Ahy_A09g042290, Ahy_A09g043788, Ahy_A09g046561, Ahy_A08g039160, Ahy_A08g039060, Ahy_A07g034392, Ahy_A04g018115, Ahy_A04g020269, Ahy_A04g021466, Ahy_A03g013639, Ahy_A03g016288, Ahy_A03g016665, Ahy_A03g016834, Ahy_A01g004495
E3 ubiquitin ligase RBR family: Ahy_B09g094808, Ahy_B08g094286, Ahy_B08g094419, Ahy_B04g072207, Ahy_B03g067819, Ahy_B03g067822, Ahy_B02g057846, Ahy_B02g057854, Ahy_A10g050977, Ahy_A09g042290, Ahy_A09g043788, Ahy_A08g039160, Ahy_A08g039060, Ahy_A04g018115, Ahy_A04g021466, Ahy_A03g016288, Ahy_A03g016834, Ahy_A01g004495
IBR domain: Ahy_B09g094808, Ahy_B08g094419, Ahy_B04g072207, Ahy_B03g067819, Ahy_B03g067822, Ahy_B02g057854, Ahy_A09g042290, Ahy_A08g039160, Ahy_A04g018115, Ahy_A04g021466, Ahy_A01g004495
Mixed, incl. Calcineurin B-like, and MYB-CC type transcription factor, LHEQLE-containing domain: A0A444WT40, Ahy_B03g065116, Ahy_A09g042773, Ahy_A03g013400, Ahy_A02g009679
IBR domain: Ahy_B09g094808, Ahy_B03g067819, Ahy_A09g042290, Ahy_A08g039160, Ahy_A04g021466
RSF complex, and MKRN-like: A0A444WVX2, Ahy_B08g089609, Ahy_A08g040333, Ahy_A08g040769, Ahy_A03g016581
Eukaryotic initiation factor 4E, and GYF domain: Ahy_B10g106155, Ahy_B06g080770, Ahy_B06g084222, Ahy_B06g084684, Ahy_B06g086130, Ahy_A10g047121, Ahy_A08g039031, Ahy_A06g027180, Ahy_A06g029216, Ahy_A06g029647
GYF domain, and ZN598/Hel2, RING finger: Ahy_B10g106155, Ahy_B06g080770, Ahy_B06g084684, Ahy_B06g086130, Ahy_A06g029216
Ubiquitin-protein ligase E3A/B/C-like: Ahy_B06g082883, Ahy_B04g070042, Ahy_B03g062033, Ahy_B01g055440, Ahy_A06g027912, Ahy_A01g001128
Mixed, incl. Ribonuclease H2 subunit B, and Protein CHAPERONE-LIKE PROTEIN OF POR1-like: A0A444WVV2, Ahy_B10g105092, Ahy_B07g088141, Ahy_B06g081293, Ahy_B05g075551, Ahy_B03g065203, Ahy_A10g048001, Ahy_A06g026942, Ahy_A06g027564, Ahy_A03g013634, Ahy_A01g001408, Ahy_A01g002571, Ahy_A01g004554
Mixed, incl. Protein CHAPERONE-LIKE PROTEIN OF POR1-like, and Shikimate kinase: A0A444WVV2, Ahy_B06g081293, Ahy_B05g075551, Ahy_B03g065203, Ahy_A06g027564, Ahy_A03g013634
Mixed, incl. Coenzyme A transport, and Mitochondrial carrier protein: Ahy_B10g100644, Ahy_B09g096924, Ahy_B09g099646, Ahy_B09g100196, Ahy_B08g089431, Ahy_B08g090986, Ahy_B08g092305, Ahy_B06g085556, Ahy_B05g074622, Ahy_B04g069785, Ahy_B02g059137, Ahy_B02g059281, Ahy_B02g059353, Ahy_A09g041618, Ahy_A09g041861, Ahy_A08g040873, Ahy_A07g033237, Ahy_A07g036058, Ahy_A06g025967, Ahy_A06g026047, Ahy_A06g030402, Ahy_A04g020908, Ahy_A02g006920, Ahy_A02g006917, Ahy_A02g006914, Ahy_A02g007176, Ahy_A02g008011, Ahy_A01g000460, Ahy_A01g004830
Mixed, incl. Coenzyme A transport, and E3 ubiquitin-protein ligase RNF126-like, zinc-ribbon: Ahy_B09g096924, Ahy_B09g099646, Ahy_B09g100196, Ahy_B08g090986, Ahy_B05g074622, Ahy_B02g059353, Ahy_A09g041861, Ahy_A07g033237, Ahy_A07g036058, Ahy_A06g025967, Ahy_A02g006920, Ahy_A02g006917, Ahy_A02g006914, Ahy_A02g007176, Ahy_A01g004830
Mixed, incl. Coenzyme A transport, and E3 ubiquitin-protein ligase RNF126-like, zinc-ribbon: Ahy_B09g099646, Ahy_B09g100196, Ahy_B05g074622, Ahy_A07g036058, Ahy_A01g004830
Protein of unknown function (DUF674), and Malectin-like domain: Ahy_B02g059353, Ahy_A06g025967, Ahy_A02g006920, Ahy_A02g006917, Ahy_A02g006914, Ahy_A02g007176
Mixed, incl. Triose phosphate transport, and Mitochondrial carrier protein: Ahy_B10g100644, Ahy_B08g089431, Ahy_B08g092305, Ahy_B06g085556, Ahy_B04g069785, Ahy_B02g059137, Ahy_B02g059281, Ahy_A09g041618, Ahy_A08g040873, Ahy_A06g026047, Ahy_A06g030402, Ahy_A04g020908, Ahy_A02g008011, Ahy_A01g000460
Mixed, incl. Inositol-polyphosphate 5-phosphatase activity, and Triose phosphate transport: Ahy_B08g089431, Ahy_B02g059137, Ahy_A09g041618, Ahy_A08g040873, Ahy_A06g030402, Ahy_A04g020908
Peptidyl-threonine dephosphorylation, and Mitochondrial carrier protein: Ahy_B10g100644, Ahy_B08g092305, Ahy_B02g059281, Ahy_A06g026047, Ahy_A02g008011, Ahy_A01g000460
Mixed, incl. Plant protein of unknown function (DUF825), and Protein O-GlcNAc transferase activity: Ahy_B10g102961, Ahy_B10g103965, Ahy_B09g095670, Ahy_B09g096964, Ahy_B09g097161, Ahy_B09g100130, Ahy_B09g100282, Ahy_B08g091503, Ahy_B08g093807, Ahy_B06g082478, Ahy_B06g083545, Ahy_B05g075861, Ahy_B05g077882, Ahy_B05g078402, Ahy_B04g069108, Ahy_B04g069151, Ahy_B04g069450, Ahy_B04g073052, Ahy_B03g061800, Ahy_B03g063883, Ahy_B03g064410, Ahy_B03g068735, Ahy_B02g057557, Ahy_B02g058925, matK, Ahy_B01g052190, Ahy_B01g052437, Ahy_B01g053434, Ahy_B01g056750, Ahy_A10g049918, Ahy_A09g043119, Ahy_A09g043986, Ahy_A08g037590, Ahy_A08g039583, Ahy_A07g031784, Ahy_A07g032244, Ahy_A07g033121, Ahy_A06g027599, Ahy_A05g023419, Ahy_A05g023417, Ahy_A05g024340, Ahy_A04g017827, Ahy_A03g010758, Ahy_A03g012816, Ahy_A03g013049, Ahy_A02g005545, Ahy_A02g005649, Ahy_A02g007541, Ahy_A02g007945, Ahy_A02g008274, Ahy_A02g008628, Ahy_A02g009194, Ahy_A02g009228, Ahy_A02g009234, Ahy_A01g000181, Ahy_A01g002297, Ahy_A01g002236, Ahy_A01g003092, Ahy_A01g003180
Mixed, incl. Plant protein of unknown function (DUF825), and Protein O-GlcNAc transferase activity: Ahy_B10g102961, Ahy_B10g103965, Ahy_B09g095670, Ahy_B09g096964, Ahy_B09g097161, Ahy_B09g100130, Ahy_B09g100282, Ahy_B08g091503, Ahy_B08g093807, Ahy_B06g083545, Ahy_B05g075861, Ahy_B05g077882, Ahy_B04g069108, Ahy_B04g069151, Ahy_B04g069450, Ahy_B04g073052, Ahy_B03g061800, Ahy_B03g063883, Ahy_B03g064410, Ahy_B03g068735, Ahy_B02g058925, matK, Ahy_B01g052190, Ahy_B01g052437, Ahy_A10g049918, Ahy_A09g043119, Ahy_A09g043986, Ahy_A08g037590, Ahy_A08g039583, Ahy_A07g031784, Ahy_A07g032244, Ahy_A07g033121, Ahy_A06g027599, Ahy_A05g023419, Ahy_A05g023417, Ahy_A05g024340, Ahy_A04g017827, Ahy_A03g010758, Ahy_A03g012816, Ahy_A02g005545, Ahy_A02g005649, Ahy_A02g007541, Ahy_A02g007945, Ahy_A02g008274, Ahy_A02g008628, Ahy_A02g009194, Ahy_A02g009228, Ahy_A02g009234, Ahy_A01g000181, Ahy_A01g002297, Ahy_A01g002236, Ahy_A01g003092, Ahy_A01g003180
Mixed, incl. Plant protein of unknown function (DUF825), and Protein O-GlcNAc transferase activity: Ahy_B10g103965, Ahy_B09g095670, Ahy_B09g096964, Ahy_B09g097161, Ahy_B09g100130, Ahy_B09g100282, Ahy_B08g091503, Ahy_B08g093807, Ahy_B05g077882, Ahy_B04g069108, Ahy_B04g069151, Ahy_B04g069450, Ahy_B04g073052, Ahy_B03g061800, Ahy_B03g063883, Ahy_B03g064410, Ahy_B03g068735, matK, Ahy_B01g052190, Ahy_B01g052437, Ahy_A10g049918, Ahy_A09g043119, Ahy_A09g043986, Ahy_A08g037590, Ahy_A08g039583, Ahy_A07g032244, Ahy_A07g033121, Ahy_A06g027599, Ahy_A05g023419, Ahy_A05g023417, Ahy_A05g024340, Ahy_A04g017827, Ahy_A03g010758, Ahy_A03g012816, Ahy_A02g005649, Ahy_A02g007541, Ahy_A02g007945, Ahy_A02g008628, Ahy_A02g009194, Ahy_A02g009228, Ahy_A02g009234, Ahy_A01g000181, Ahy_A01g002297, Ahy_A01g002236, Ahy_A01g003092, Ahy_A01g003180
Mixed, incl. Protein O-GlcNAc transferase activity, and Plant protein of unknown function (DUF825): Ahy_B10g103965, Ahy_B09g096964, Ahy_B09g097161, Ahy_B09g100130, Ahy_B09g100282, Ahy_B08g091503, Ahy_B08g093807, Ahy_B05g077882, Ahy_B04g069108, Ahy_B04g069151, Ahy_B04g069450, Ahy_B04g073052, Ahy_B03g061800, Ahy_B03g063883, Ahy_B03g064410, Ahy_B03g068735, matK, Ahy_B01g052190, Ahy_B01g052437, Ahy_A10g049918, Ahy_A09g043986, Ahy_A08g037590, Ahy_A08g039583, Ahy_A07g032244, Ahy_A07g033121, Ahy_A06g027599, Ahy_A05g024340, Ahy_A04g017827, Ahy_A03g010758, Ahy_A03g012816, Ahy_A02g005649, Ahy_A02g007541, Ahy_A02g007945, Ahy_A02g008628, Ahy_A02g009194, Ahy_A02g009228, Ahy_A02g009234, Ahy_A01g002297, Ahy_A01g002236, Ahy_A01g003092, Ahy_A01g003180
Mixed, incl. Calcium-binding protein KIC/PBP1/KRP1, and Calcineurin B-like: Ahy_B08g091147, Ahy_B06g083742, Ahy_A08g040160, Ahy_A06g026440, Ahy_A03g013401, Ahy_A02g009685
Mixed, incl. Protein O-GlcNAc transferase activity, and Kinesin-like protein KIF15/KIN-12: Ahy_B10g103965, Ahy_B09g096964, Ahy_B09g097161, Ahy_B09g100282, Ahy_B08g091503, Ahy_B08g093807, Ahy_B04g069108, Ahy_B04g069151, Ahy_B04g073052, Ahy_B03g061800, Ahy_B03g063883, Ahy_B03g064410, Ahy_B03g068735, matK, Ahy_B01g052190, Ahy_B01g052437, Ahy_A10g049918, Ahy_A09g043986, Ahy_A08g037590, Ahy_A08g039583, Ahy_A07g032244, Ahy_A07g033121, Ahy_A06g027599, Ahy_A05g024340, Ahy_A04g017827, Ahy_A03g010758, Ahy_A03g012816, Ahy_A02g005649, Ahy_A02g007541, Ahy_A02g007945, Ahy_A02g008628, Ahy_A02g009194, Ahy_A02g009228, Ahy_A02g009234, Ahy_A01g002297, Ahy_A01g002236
Mixed, incl. KANL3/Tex30, alpha/beta hydrolase-like domain, and MatK/TrnK amino terminal region: Ahy_B10g103965, Ahy_B09g096964, Ahy_B08g091503, Ahy_B04g069108, Ahy_B04g073052, Ahy_B03g063883, Ahy_B03g064410, matK, Ahy_B01g052437, Ahy_A10g049918, Ahy_A08g037590, Ahy_A07g032244, Ahy_A07g033121, Ahy_A03g012816, Ahy_A02g007541, Ahy_A02g007945, Ahy_A02g009234, Ahy_A01g002297
Mixed, incl. KANL3/Tex30, alpha/beta hydrolase-like domain, and Microspherule protein 1: Ahy_B09g096964, Ahy_B04g073052, Ahy_B03g063883, Ahy_B03g064410, matK, Ahy_B01g052437, Ahy_A08g037590, Ahy_A07g032244, Ahy_A07g033121, Ahy_A03g012816, Ahy_A02g007945, Ahy_A02g009234, Ahy_A01g002297
Mixed, incl. KANL3/Tex30, alpha/beta hydrolase-like domain, and Microspherule protein 1: Ahy_B03g063883, Ahy_B03g064410, Ahy_B01g052437, Ahy_A08g037590, Ahy_A03g012816, Ahy_A02g007945, Ahy_A02g009234, Ahy_A01g002297
Glycosyl transferase family 41, and Kinesin-like protein KIF15/KIN-12: Ahy_B09g097161, Ahy_B09g100282, Ahy_B08g093807, Ahy_B04g069151, Ahy_B03g061800, Ahy_B03g068735, Ahy_B01g052190, Ahy_A09g043986, Ahy_A08g039583, Ahy_A06g027599, Ahy_A04g017827, Ahy_A03g010758, Ahy_A02g005649, Ahy_A02g009194, Ahy_A02g009228
Glycosyl transferase family 41, and Kinesin-like protein KIF15/KIN-12: Ahy_B09g097161, Ahy_B08g093807, Ahy_B03g061800, Ahy_B03g068735, Ahy_B01g052190, Ahy_A09g043986, Ahy_A06g027599, Ahy_A04g017827, Ahy_A02g005649, Ahy_A02g009228
